Pathway: Folate transport and metabolism - Thomasclavelia spiroformis
KEGG pathway tsf04981
Organism: Thomasclavelia spiroformis (Prokaryotes > Bacteria > other Bacillota > Thomasclavelia)
The steps and any description are KEGG's general ones. This genome's genes are matched to them by orthology.
Class: Organismal Systems > Digestive system

[Genes]
NQ543_08600: 5-formyltetrahydrofolate cyclo-ligase [K01934; EC 6.3.3.2]
NQ543_03295: dihydrofolate reductase [K00287; EC 1.5.1.3]
NQ543_00345: serine hydroxymethyltransferase [K00600; EC 2.1.2.1]
thyA (NQ543_03290): thymidylate synthase [K00560; EC 2.1.1.45]
NQ543_07665: homocysteine S-methyltransferase family protein [K00548; EC 2.1.1.13]
